Organism: Allopontixanthobacter sediminis. Proteins placed by automatic annotation (unreviewed entries).

Member: acyl phosphate:glycerol-3-phosphate acyltransferase (EC 2.3.1.275). Genes: plsY (GRI65_05200, A0A845AXX9)
  an acyl phosphate + sn-glycerol 3-phosphate = a 1-acyl-sn-glycero-3-phosphate + phosphate [RHEA:34075]
Member: phosphate acyltransferase (EC 2.3.1.274). Genes: plsX (GRI65_01870, A0A845B6E2)
  a fatty acyl-[ACP] + phosphate = an acyl phosphate + holo-[ACP] [RHEA:42292]

Pathway: phospholipid metabolism (lipid metabolism) in Allopontixanthobacter sediminis.
